Organism: Bacteroides sp. 2_2_4
Category: Metabolite Pathway / Metabolic
Propagated by homology from SMP0002057

## Description
This pathway demonstrates the biosynthesis of tetrahydromonapterin in E.coli. However, it is still unclear about biological role of tetrahydromonapterin. GTP cyclohydrolase 1 generates formic acid and 7,8-dihydroneopterin 3'-triphosphate with cofactor GTP and water. 7,8-dihydroneopterin 3'-triphosphate is converted to dihydromonapterin-triphosphate by d-erythro-7,8-dihydroneopterin triphosphate epimerase (folX). Later, dihydromonapterin-triphosphate is hydroxylated to dihydromethysticin, and eventually form tetrahydromonapterin via dihydromonapterin reductase (folM) with cofactor NADPH.

## Proteins
GTP cyclohydrolase 1

## Genes in the diagram
folE, BSCG_05919, BSCG_01543

## Compounds and other labels in the diagram
7,8-dihydroneopterin 3'-triphosphate; Dihydromethysticin; Dihydromonapterin-triphosphate; Formic acid; Guanosine triphosphate; Hydrogen Ion; NADP; NADPH; Phosphate; Tetrahydromonapterin; Water

Pathway: Tetrahydromonapterin Biosynthesis (SMP0470613, PW490899)